Selenocysteinyl-tRNA(Sec) biosynthesis in Acidithiobacillus thiooxidans ATCC 19377

Class: Aminoacyl-tRNA biosynthesis. Proteins placed by automatic annotation (unreviewed entries).

Sub-pathway: L-seryl-tRNA(Sec) from L-serine and tRNA(Sec)
Step 1 of 1: serine--tRNA ligase (EC 6.1.1.11). Genes: serS (GCD22_00467, A0A5P9XPB9)
  tRNA(Sec) + L-serine + ATP = L-seryl-tRNA(Sec) + AMP + diphosphate + H(+) [RHEA:42580]
  tRNA(Ser) + L-serine + ATP = L-seryl-tRNA(Ser) + AMP + diphosphate + H(+) [RHEA:12292]
